Pathway: Lysine biosynthesis - Amedibacterium intestinale JCM 30884
KEGG pathway aarg00300
Organism: Amedibacterium intestinale JCM 30884 (Prokaryotes > Bacteria > other Bacillota > Amedibacterium)
Genes are placed on KEGG's reference pathway by orthology. The organism may not use every step.
Class: Metabolism > Amino acid metabolism

[Lysine biosynthesis, DAP aminotransferase pathway, aspartate => lysine (module M00527, partly present)]
Step 1: L-Aspartate => 4-Phospho-L-aspartate. ATP + L-Aspartate <=> ADP + 4-Phospho-L-aspartate (R00480, EC 2.7.2.4). Catalysed by aspartate kinase: Aargi30884_18480.
Step 2: 4-Phospho-L-aspartate => L-Aspartate 4-semialdehyde. L-Aspartate 4-semialdehyde + Orthophosphate + NADP+ <=> 4-Phospho-L-aspartate + NADPH + H+ (R02291, EC 1.2.1.11). Catalysed by aspartate-semialdehyde dehydrogenase: asd (Aargi30884_29170).
Step 3: L-Aspartate 4-semialdehyde => (2S,4S)-4-Hydroxy-2,3,4,5-tetrahydrodipicolinate. L-Aspartate 4-semialdehyde + Pyruvate <=> (2S,4S)-4-Hydroxy-2,3,4,5-tetrahydrodipicolinate + H2O (R10147, EC 4.3.3.7). Catalysed by 4-hydroxy-tetrahydrodipicolinate synthase: dapA (Aargi30884_06440).
Step 4: (2S,4S)-4-Hydroxy-2,3,4,5-tetrahydrodipicolinate => 2,3,4,5-Tetrahydrodipicolinate. Reaction R04198 or R04199. No gene is listed for this step.
Step 5: 2,3,4,5-Tetrahydrodipicolinate <=> LL-2,6-Diaminoheptanedioate. LL-2,6-Diaminoheptanedioate + 2-Oxoglutarate <=> 2,3,4,5-Tetrahydrodipicolinate + L-Glutamate + H2O (R07613, EC 2.6.1.83). Catalysed by LL-diaminopimelate aminotransferase: aspB_2 (Aargi30884_13070).
Step 6: LL-2,6-Diaminoheptanedioate <=> meso-2,6-Diaminoheptanedioate (R02735, EC 5.1.1.7). Catalysed by diaminopimelate epimerase: dapF (Aargi30884_21810).
Step 7: meso-2,6-Diaminoheptanedioate => L-Lysine. Reaction R00451. No gene is listed for this step.

[Further reactions]
2,3,4,5-Tetrahydrodipicolinate => N-Acetyl-L-2-amino-6-oxopimelate. 2,3,4,5-Tetrahydrodipicolinate + Acetyl-CoA + H2O <=> N-Acetyl-L-2-amino-6-oxopimelate + CoA (R04364, EC 2.3.1.89). Catalysed by tetrahydrodipicolinate N-acetyltransferase: dapH (Aargi30884_21800).
N-Succinyl-LL-2,6-diaminoheptanedioate => LL-2,6-Diaminoheptanedioate. N-Succinyl-LL-2,6-diaminoheptanedioate + H2O <=> Succinate + LL-2,6-Diaminoheptanedioate (R02734, EC 3.5.1.18). Catalysed by succinyl-diaminopimelate desuccinylase: Aargi30884_06550.
meso-2,6-Diaminoheptanedioate => UDP-N-acetylmuramoyl-L-alanyl-gamma-D-glutamyl-meso-2,6-diaminopimelate. ATP + UDP-N-acetylmuramoyl-L-alanyl-D-glutamate + meso-2,6-Diaminoheptanedioate <=> ADP + Orthophosphate + UDP-N-acetylmuramoyl-L-alanyl-gamma-D-glutamyl-meso-2,6-diaminopimelate (R02788, EC 6.3.2.13). Catalysed by UDP-N-acetylmuramoyl-L-alanyl-D-glutamate--2,6-diaminopimelate ligase: murE_1 (Aargi30884_01110), murE_2 (Aargi30884_04620).
UDP-N-acetylmuramoyl-L-alanyl-gamma-D-glutamyl-meso-2,6-diaminopimelate => UDP-N-acetylmuramoyl-L-alanyl-D-glutamyl-6-carboxy-L-lysyl-D-alanyl-D-alanine. ATP + UDP-N-acetylmuramoyl-L-alanyl-gamma-D-glutamyl-meso-2,6-diaminopimelate + D-Alanyl-D-alanine <=> ADP + Orthophosphate + UDP-N-acetylmuramoyl-L-alanyl-D-glutamyl-6-carboxy-L-lysyl-D-alanyl-D-alanine (R04617, EC 6.3.2.10). Catalysed by UDP-N-acetylmuramoyl-tripeptide--D-alanyl-D-alanine ligase: murF (Aargi30884_01280), Aargi30884_25890.
